Tetrahydrofolate interconversion in Cudoniella acicularis

Class: One-carbon metabolism. Proteins placed by automatic annotation (unreviewed entries).

Member: glycine hydroxymethyltransferase (EC 2.1.2.1). Genes: G7Y89_g13514 (A0A8H4R9F4), G7Y89_g1155 (A0A8H4W7N9)
  (6R)-5,10-methylene-5,6,7,8-tetrahydrofolate + glycine + H2O = (6S)-5,6,7,8-tetrahydrofolate + L-serine [RHEA:15481]
Other members. Genes: G7Y89_g7270 (A0A8H4RJN5), G7Y89_g12231 (A0A8H4VXJ5), G7Y89_g7071 (A0A8H4W463)
